AGORA2 Eggerthella lenta AB8n2: Glutamate metabolism
Organism: Eggerthella lenta AB8n2
8 reactions and 16 genes.

reaction | equation | compartment | EC | gene rule | PMID
D-Glutamate hydro-lyase (cyclizing) | D-Glutamate <-> 5-Oxo-D-proline + H2O | cytosol | - | Eggerthella_lenta_AB8n2.CDS.108_CDS or Eggerthella_lenta_AB8n2.CDS.108 | -
glutamate racemase | D-Glutamate <-> L-glutamate | cytosol | 5.1.1.3 | Eggerthella_lenta_AB8n2.CDS.1642 or Eggerthella_lenta_AB8n2.CDS.1642_CDS | -
ATP:L-glutamate 1-phosphotransferase | ATP + L-glutamate + H+ <-> ADP + L-Glutamyl 1-phosphate | cytosol | - | Eggerthella_lenta_AB8n2.CDS.2817 or Eggerthella_lenta_AB8n2.CDS.2817_CDS | -
Glutamine Synthetase | ATP + L-glutamate + Ammonium -> ADP + L-glutamine + H+ + phosphate | cytosol | 6.3.1.2 | (Eggerthella_lenta_AB8n2.CDS.3046 or Eggerthella_lenta_AB8n2.CDS.3046_CDS) or (Eggerthella_lenta_AB8n2.CDS.1573_CDS or Eggerthella_lenta_AB8n2.CDS.1573) | -
L-Glutamate:NADP+ oxidoreductase (transaminating) | 2 L-glutamate + NADP+ <-> 2-Oxoglutarate + L-glutamine + H+ + NADPH | cytosol | 1.4.1.13 | (Eggerthella_lenta_AB8n2.CDS.753 or Eggerthella_lenta_AB8n2.CDS.753_CDS) and unknown gene | -
glutamate dehydrogenase (NADP) | L-glutamate + H2O + NADP+ <-> 2-Oxoglutarate + H+ + NADPH + Ammonium | cytosol | 1.4.1.4 | Eggerthella_lenta_AB8n2.CDS.2790_CDS or Eggerthella_lenta_AB8n2.CDS.2790 | -
Glutamate Decarboxylase | L-glutamate + H+ -> 4-Aminobutanoate + CO2 | cytosol | 4.1.1.15 | Eggerthella_lenta_AB8n2.CDS.2869_CDS or Eggerthella_lenta_AB8n2.CDS.2869 | -
1-pyrroline-5-carboxylate dehydrogenase | 1-Pyrroline-5-carboxylate + 2 H2O + NAD+ -> L-glutamate + H+ + NADH | cytosol | 1.5.1.12 | - | -